# Biotin metabolism - Leclercia sp. W17
KEGG pathway lee00780
Organism: Leclercia sp. W17 (Prokaryotes > Bacteria > Enterobacteria > Leclercia)
Projected from a reference pathway through KEGG orthologs, so not all of it need apply to this organism.
Class: Metabolism > Metabolism of cofactors and vitamins

## Pimeloyl-ACP biosynthesis, BioC-BioH pathway, malonyl-ACP => pimeloyl-ACP (module M00572, complete in this genome)
1. Malonyl-[acyl-carrier protein] => Malonyl-[acp] methyl ester. S-Adenosyl-L-methionine + Malonyl-[acyl-carrier protein] <=> S-Adenosyl-L-homocysteine + Malonyl-[acp] methyl ester (R09543, EC 2.1.1.197). Catalysed by malonyl-CoA O-methyltransferase: DVA44_16960.
2. Malonyl-[acp] methyl ester => 3-Ketoglutaryl-[acp] methyl ester. Malonyl-[acp] methyl ester + Malonyl-[acyl-carrier protein] <=> 3-Ketoglutaryl-[acp] methyl ester + CO2 + Acyl-carrier protein (R10115, EC 2.3.1.179, 2.3.1.41). Catalysed by 3-oxoacyl-[acyl-carrier-protein] synthase I: DVA44_06780; 3-oxoacyl-[acyl-carrier-protein] synthase II: DVA44_01200, DVA44_14985.
3. 3-Ketoglutaryl-[acp] methyl ester => 3-Hydroxyglutaryl-[acp] methyl ester. 3-Ketoglutaryl-[acp] methyl ester + NADPH + H+ <=> 3-Hydroxyglutaryl-[acp] methyl ester + NADP+ (R10116, EC 1.1.1.100). Catalysed by 3-oxoacyl-[acyl-carrier protein] reductase: DVA44_01215, DVA44_03725, DVA44_06200, DVA44_09655, DVA44_14995, DVA44_17705.
4. 3-Hydroxyglutaryl-[acp] methyl ester => Enoylglutaryl-[acp] methyl ester. 3-Hydroxyglutaryl-[acp] methyl ester <=> Enoylglutaryl-[acp] methyl ester + H2O (R10117, EC 4.2.1.59). Catalysed by 3-hydroxyacyl-[acyl-carrier-protein] dehydratase: DVA44_19735.
5. Enoylglutaryl-[acp] methyl ester => Glutaryl-[acp] methyl ester. Enoylglutaryl-[acp] methyl ester + NADPH + H+ <=> Glutaryl-[acp] methyl ester + NADP+ (R10118, EC 1.3.1.10). Catalysed by enoyl-[acyl-carrier protein] reductase I: fabI (DVA44_10520).
6. Glutaryl-[acp] methyl ester => 3-Ketopimeloyl-[acp] methyl ester. Glutaryl-[acp] methyl ester + Malonyl-[acyl-carrier protein] <=> 3-Ketopimeloyl-[acp] methyl ester + CO2 + Acyl-carrier protein (R10119, EC 2.3.1.179, 2.3.1.41). Catalysed by 3-oxoacyl-[acyl-carrier-protein] synthase I: DVA44_06780; 3-oxoacyl-[acyl-carrier-protein] synthase II: DVA44_01200, DVA44_14985.
7. 3-Ketopimeloyl-[acp] methyl ester => 3-Hydroxypimeloyl-[acp] methyl ester. 3-Ketopimeloyl-[acp] methyl ester + NADPH + H+ <=> 3-Hydroxypimeloyl-[acp] methyl ester + NADP+ (R10120, EC 1.1.1.100). Catalysed by 3-oxoacyl-[acyl-carrier protein] reductase: DVA44_01215, DVA44_03725, DVA44_06200, DVA44_09655, DVA44_14995, DVA44_17705.
8. 3-Hydroxypimeloyl-[acp] methyl ester => Enoylpimeloyl-[acp] methyl ester. 3-Hydroxypimeloyl-[acp] methyl ester <=> Enoylpimeloyl-[acp] methyl ester + H2O (R10121, EC 4.2.1.59). Catalysed by 3-hydroxyacyl-[acyl-carrier-protein] dehydratase: DVA44_19735.
9. Enoylpimeloyl-[acp] methyl ester => Pimeloyl-[acyl-carrier protein] methyl ester. Enoylpimeloyl-[acp] methyl ester + NADPH + H+ <=> Pimeloyl-[acyl-carrier protein] methyl ester + NADP+ (R10122, EC 1.3.1.10). Catalysed by enoyl-[acyl-carrier protein] reductase I: fabI.
10. Pimeloyl-[acyl-carrier protein] methyl ester => Pimeloyl-[acyl-carrier protein]. Pimeloyl-[acyl-carrier protein] methyl ester + H2O <=> Pimeloyl-[acyl-carrier protein] + Methanol (R09725, EC 3.1.1.85). Catalysed by pimeloyl-[acyl-carrier protein] methyl ester esterase: DVA44_01650.

## Biotin biosynthesis, pimeloyl-ACP/CoA => biotin (module M00123, complete in this genome)
1. Pimeloyl-[acyl-carrier protein] => 8-Amino-7-oxononanoate. Pimeloyl-[acyl-carrier protein] + L-Alanine <=> 8-Amino-7-oxononanoate + Acyl-carrier protein + CO2 (R10124, EC 2.3.1.47). Catalysed by 8-amino-7-oxononanoate synthase: bioF (DVA44_16965).
2. New starting compound: Pimeloyl-CoA => 8-Amino-7-oxononanoate. Pimeloyl-CoA + L-Alanine <=> 8-Amino-7-oxononanoate + CoA + CO2 (R03210, EC 2.3.1.47). Catalysed by 8-amino-7-oxononanoate synthase: bioF.
3. 8-Amino-7-oxononanoate => 7,8-Diaminononanoate. S-Adenosyl-L-methionine + 8-Amino-7-oxononanoate <=> S-Adenosyl-4-methylthio-2-oxobutanoate + 7,8-Diaminononanoate (R03231, EC 2.6.1.62). Catalysed by adenosylmethionine---8-amino-7-oxononanoate aminotransferase: DVA44_16975.
4. 7,8-Diaminononanoate => Dethiobiotin. ATP + 7,8-Diaminononanoate + CO2 <=> ADP + Orthophosphate + Dethiobiotin (R03182, EC 6.3.3.3). Catalysed by dethiobiotin synthetase: DVA44_12910, DVA44_16955.
5. Dethiobiotin => Biotin. Dethiobiotin + Sulfur donor + 2 S-Adenosyl-L-methionine + 2 e- + 2 H+ <=> Biotin + 2 L-Methionine + 2 5'-Deoxyadenosine (R01078, EC 2.8.1.6). Catalysed by biotin synthase: DVA44_16970.

## Further reactions
* 8-Amino-7-(carboxyamino)nonanoate => Dethiobiotin. 8-Amino-7-(carboxyamino)nonanoate + ATP <=> Dethiobiotin + ADP + Orthophosphate (R12934, EC 6.3.3.3). Catalysed by dethiobiotin synthetase: DVA44_12910, DVA44_16955.
* Biotin => Biotinyl-5'-AMP. ATP + Biotin <=> Diphosphate + Biotinyl-5'-AMP (R01074, EC 6.3.4.15). Catalysed by BirA family transcriptional regulator, biotin operon repressor / biotin---[acetyl-CoA-carboxylase] ligase: DVA44_01090.
* Biotinyl-5'-AMP => Holo-[carboxylase]. Biotinyl-5'-AMP + Apo-[carboxylase] <=> AMP + Holo-[carboxylase] (R05145, EC 6.3.4.15). Catalysed by BirA family transcriptional regulator, biotin operon repressor / biotin---[acetyl-CoA-carboxylase] ligase: DVA44_01090.
* Biotin sulfoxide => Biotin. Biotin sulfoxide + NADPH + H+ <=> Biotin + NADP+ + H2O (R10127, EC 1.-.-.-). Catalysed by biotin/methionine sulfoxide reductase: DVA44_00840.

## Modules complete in this genome
* Biotin biosynthesis, pimeloyl-ACP/CoA => biotin (M00123)
* Pimeloyl-ACP biosynthesis, BioC-BioH pathway, malonyl-ACP => pimeloyl-ACP (M00572)
